Organism: Nannocystis exedens. Proteins placed by automatic annotation (unreviewed entries).

Member: beta-ketoacyl-[acyl-carrier-protein] synthase III (EC 2.3.1.180). Genes: fabH (SAMN02745121_00480, A0A1I1T4F7), SAMN02745121_04227 (A0A1I2AEN2)
  malonyl-[ACP] + acetyl-CoA + H(+) = 3-oxobutanoyl-[ACP] + CO2 + CoA [RHEA:12080]
Member: beta-ketoacyl-[acyl-carrier-protein] synthase I (EC 2.3.1.41); beta-ketoacyl-[acyl-carrier-protein] synthase II (EC 2.3.1.179). Genes: SAMN02745121_07195 (A0A1I2GAW6)
  a fatty acyl-[ACP] + malonyl-[ACP] + H(+) = a 3-oxoacyl-[ACP] + holo-[ACP] + CO2 [RHEA:22836]
  (9Z)-hexadecenoyl-[ACP] + malonyl-[ACP] + H(+) = 3-oxo-(11Z)-octadecenoyl-[ACP] + holo-[ACP] + CO2 [RHEA:55040]
Other members. Genes: acpP (SAMN02745121_07196, A0A1I2GBK4), SAMN02745121_07258 (A0A1I2GHT8), acpP (SAMN02745121_07829, A0A1I2H905)

Pathway: fatty acid biosynthesis (lipid metabolism) in Nannocystis exedens.
